EMBL GEMs Halomonas subterranea CGMCC 1 6495: Aromatic Compound degradation
Organism: Halomonas subterranea CGMCC 1 6495
4 reactions.
The model file names no subsystems; reactions are grouped by the subsystem or pathway that their identifiers have in BiGG, VMH, KEGG or MetaCyc, so a group may be only a fragment of its pathway.

1. Benzoylsuccinyl-CoA thiolase
   CoA + 4 H+ + O-Succinylbenzoyl-CoA <=> Succinyl-CoA + Benzoyl-CoA  (cytosol)

2. Succinyl:benzoate CoA transferase
   4 H+ + Succinyl-CoA + Benzoate <=> Succinate + Benzoyl-CoA  (cytosol)

3. Benzyl alcohol dehydrogenase, EC 1.1.1.90
   NAD+ + Benzyl alcohol <=> H+ + NADH + Benzaldehyde  (cytosol)

4. Benzaldehyde dehydrogenase, EC 1.2.1.29
   H2O + NAD+ + Benzaldehyde => 2 H+ + NADH + Benzoate  (cytosol)